L-proline degradation into L-glutamate in Hymenobacter jejuensis

Class: Amino-acid degradation. Proteins placed by automatic annotation (unreviewed entries).

Sub-pathway: L-glutamate from L-proline
Step 2 of 2: L-glutamate gamma-semialdehyde dehydrogenase (EC 1.2.1.88). Genes: pruA (FHG12_05300, A0A5B7ZXF1)
  L-glutamate 5-semialdehyde + NAD(+) + H2O = L-glutamate + NADH + 2 H(+) [RHEA:30235]
